Sulfate assimilation in Physeter macrocephalus

Class: Sulfur metabolism. Proteins placed by automatic annotation (unreviewed entries).

Other members. Genes: PAPSS1 (A0A2Y9EFL1), PAPSS2 (A0A2Y9FKH6)
